A KEGG organism pathway
Organism: Burkholderiales bacterium YL45 (Prokaryotes > Bacteria > Betaproteobacteria > unclassified Burkholderiales)
Projected from a reference pathway through KEGG orthologs, so not all of it need apply to this organism.

[Genes]
  A4V04_11935: D-alanine--D-alanine ligase [K01921; EC 6.3.2.4]
  A4V04_03205: alanine racemase [K01775; EC 5.1.1.1]
  A4V04_11965: UDP-N-acetylmuramoyl-tripeptide--D-alanyl-D-alanine ligase [K01929; EC 6.3.2.10]
  A4V04_11960: phospho-N-acetylmuramoyl-pentapeptide-transferase [K01000; EC 2.7.8.13]
  A4V04_11945: undecaprenyldiphospho-muramoylpentapeptide beta-N-acetylglucosaminyltransferase [K02563; EC 2.4.1.227]

Name of this pathway: Vancomycin resistance - Burkholderiales bacterium YL45
KEGG pathway bbay01502
Class: Human Diseases > Drug resistance: antimicrobial
